UDP-N-acetyl-alpha-D-glucosamine biosynthesis in Lachancea fermentati

Class: Nucleotide-sugar biosynthesis. Proteins placed by automatic annotation (unreviewed entries).

Sub-pathway: N-acetyl-alpha-D-glucosamine 1-phosphate from alpha-D-glucosamine 6-phosphate (route I)
Step 1 of 2: glucosamine-phosphate N-acetyltransferase (EC 2.3.1.4). Genes: LAFE_0B06370G (A0A1G4M8E3)
  D-glucosamine 6-phosphate + acetyl-CoA = N-acetyl-D-glucosamine 6-phosphate + CoA + H(+) [RHEA:10292]
Step 2 of 2: phosphoacetylglucosamine mutase (EC 5.4.2.3). Genes: LAFE_0E00760G (A0A1G4MCE2)
  N-acetyl-alpha-D-glucosamine 1-phosphate = N-acetyl-D-glucosamine 6-phosphate [RHEA:23804]

Sub-pathway: alpha-D-glucosamine 6-phosphate from D-fructose 6-phosphate
Step 1 of 1: glutamine--fructose-6-phosphate transaminase (isomerizing) (EC 2.6.1.16). Genes: LAFE_0F07426G (A0A1G4MEY3)
  D-fructose 6-phosphate + L-glutamine = D-glucosamine 6-phosphate + L-glutamate [RHEA:13237]
